A0A0G2K5A4
Organism: Rattus norvegicus (translated from human by orthology)
Evidence: text mining, prediction, high-throughput screens or automatic expansion of pathway diagrams; not curated as such by hand
Identifier: A0A0G2K5A4

Text-mined or predicted regulation:
1. Transcription factors without a cited paper, each regulates transcription of A0A0G2K5A4: A0A8I5ZMQ8, Egr1, Foxa1, Mitf, Tfap2c, Zfp263 [PAZAR, DoRothEA confidence D]; A6JIQ4, Hsf1, Pax5, Satb1 [ReMap, DoRothEA confidence D]; A6JL60 [ENCODE-proximal]